Alternate Carbon Metabolism in Rickettsia asembonensis NMRCii
Subsystem of EMBL GEMs Rickettsia asembonensis NMRCii, a genome-scale metabolic model of Rickettsia asembonensis NMRCii. It holds 21 reactions and 9 genes.
The model file names no subsystems; reactions are grouped by the subsystem or pathway that their identifiers have in BiGG, VMH, KEGG or MetaCyc, so a group may be only a fragment of its pathway.

reaction | equation | compartment | EC | gene rule | PMID
A5PISO: Arabinose-5-phosphate isomerase | D-Ribulose 5-phosphate ⇌ D-Arabinose 5-phosphate | cytosol | 5.3.1.13 | WP_041078755.1 | -
ACM6PH: N-acetylmuramate 6-phosphate hydrolase | N-acetylmuramate 6-phosphate + H2O → N-Acetyl-D-glucosamine 6-phosphate + D-Lactate | cytosol | 4.2.1.126 | - | -
AMANAPEr: N-acetylmannosamine 6-phosphate epimerase | N-Acetyl-D-mannosamine 6-phosphate ⇌ N-Acetyl-D-glucosamine 6-phosphate | cytosol | 5.1.3.9 | - | -
ACNML: N-Acetylneuraminate lyase | N-Acetylneuraminate → N-Acetyl-D-mannosamine + Pyruvate | cytosol | 4.1.3.3 | - | -
AMANK: N-acetyl-D-mannosamine kinase | N-Acetyl-D-mannosamine + ATP → N-Acetyl-D-mannosamine 6-phosphate + ADP + H+ | cytosol | 2.7.1.60 | - | -
MCITL2: Methylisocitrate lyase | Methylisocitrate ⇌ Pyruvate + Succinate | cytosol | 4.1.3.30 | - | -
ARABDI: L-fucose isomerase | D Arabinose ⇌ D-Ribulose | cytosol | 5.3.1.3 | WP_041079388.1 | -
ARAI: L-arabinose isomerase | L-Arabinose ⇌ L-Ribulose | cytosol | 5.3.1.4 | - | -
RBK_L1: L-ribulokinase (L-ribulose) | ATP + L-Ribulose → ADP + H+ + L-Ribulose 5-phosphate | cytosol | 2.7.1.16 | - | -
RBP4E: L-ribulose-phosphate 4-epimerase | L-Ribulose 5-phosphate ⇌ D-Xylulose 5-phosphate | cytosol | 5.1.3.4 | WP_041077965.1 | -
CDGUNPD: 3,5-cyclic-nucleotide phosphodiesterase | H2O + Cyclic diguanosine monophosphate → H+ + 5-Phosphoguanylyl(3->5)guanosine | cytosol | - | WP_041077780.1 or WP_041078143.1 or WP_041078559.1 | -
GALKr: Galactokinase | ATP + D-Galactose ⇌ ADP + Alpha-D-Galactose 1-phosphate + H+ | cytosol | 2.7.1.6 | - | -
GLYCTO3: Glycolate oxidase | Glycolate + Menaquinone 8 → Glyoxylate + Menaquinol 8 | cytosol | - | - | -
MMCD: Methylmalonyl-CoA decarboxylase | H+ + (S)-Methylmalonyl-CoA → CO2 + Propanoyl-CoA | cytosol | 4.1.1.9 | - | -
MCITS: 2-methylcitrate synthase | H2O + Oxaloacetate + Propanoyl-CoA → 2-Methylcitrate + CoA + H+ | cytosol | 2.3.3.5 | - | -
MCITD: 2-methylcitrate dehydratase | 2-Methylcitrate → Cis-2-Methylaconitate + H2O | cytosol | 4.2.1.79 | - | -
MICITDr: 2-methylisocitrate dehydratase | Cis-2-Methylaconitate + H2O ⇌ Methylisocitrate | cytosol | 4.2.1.99 | WP_041079273.1 | -
PMANM: Phosphomannomutase | D-Mannose 1-phosphate ⇌ D-Mannose 6-phosphate | cytosol | 5.4.2.8 | WP_041078759.1 | -
RBK: Ribokinase | ATP + D-Ribose → ADP + H+ + Alpha-D-Ribose 5-phosphate | cytosol | 2.7.1.15 | - | -
UDPG4E: UDPglucose 4-epimerase | UDPglucose ⇌ UDPgalactose | cytosol | 5.1.3.2 | WP_041077927.1 | -
VOR3b: 3-methyl-2-oxopentanoate dehydrogenase (ferredoxin) | (S)-3-Methyl-2-oxopentanoate + CoA + Ferredoxin (oxidized form 4:2) ⇌ CO2 + H+ + 2-Methylbutanoyl-CoA + Ferredoxin (reduced form 4:2) | cytosol | - | - | -

Genes: WP_041078755.1, WP_041079388.1, WP_041077780.1, WP_041078143.1, WP_041078559.1, WP_041079273.1, WP_041078759.1, WP_041077965.1, WP_041077927.1